# Carbohydrate metabolism > sucrose metabolism > degradation > invertase activities > acid beta-fructofuranosidase (VIN)

Organism: Vaccinium macrocarpon
Source: MapMan bin assignment (PLAZA 5.0)

Genes assigned to this bin (2):
- vmacro09903
- vmacro00230

Identifier: 3.1.4.1.2
Parent bin: Carbohydrate metabolism > sucrose metabolism > degradation > invertase activities
